L-leucine biosynthesis in Salinispora tropica CNB-440

Class: Amino-acid biosynthesis. Proteins placed by automatic annotation (unreviewed entries).

Sub-pathway: L-leucine from 3-methyl-2-oxobutanoate
Step 1 of 4: 2-isopropylmalate synthase (EC 2.3.3.13). Genes: leuA (Strop_0224, A4X1F9)
  3-methyl-2-oxobutanoate + acetyl-CoA + H2O = (2S)-2-isopropylmalate + CoA + H(+) [RHEA:21524]
Step 4 of 4: branched-chain-amino-acid transaminase (EC 2.6.1.42). Genes: Strop_1240 (A4X4B0)
  L-leucine + 2-oxoglutarate = 4-methyl-2-oxopentanoate + L-glutamate [RHEA:18321]
  L-valine + 2-oxoglutarate = 3-methyl-2-oxobutanoate + L-glutamate [RHEA:24813]
  L-isoleucine + 2-oxoglutarate = (S)-3-methyl-2-oxopentanoate + L-glutamate [RHEA:24801]
Step 4 of 4: branched-chain-amino-acid transaminase (EC 2.6.1.42). Genes: ilvE (Strop_1039, A4X3R3)
  L-isoleucine + 2-oxoglutarate = (S)-3-methyl-2-oxopentanoate + L-glutamate [RHEA:24801]
  L-leucine + 2-oxoglutarate = 4-methyl-2-oxopentanoate + L-glutamate [RHEA:18321]
  L-valine + 2-oxoglutarate = 3-methyl-2-oxobutanoate + L-glutamate [RHEA:24813]
